Riboflavin biosynthesis in Saccharopolyspora hirsuta

Class: Cofactor biosynthesis. Proteins placed by automatic annotation (unreviewed entries).

Sub-pathway: 2-hydroxy-3-oxobutyl phosphate from D-ribulose 5-phosphate
Step 1 of 1: 3,4-dihydroxy-2-butanone-4-phosphate synthase (EC 4.1.99.12). Genes: ribB (F1721_09845, A0A5M7C0Y6)
  D-ribulose 5-phosphate = (2S)-2-hydroxy-3-oxobutyl phosphate + formate + H(+) [RHEA:18457]
Step 1 of 1: 3,4-dihydroxy-2-butanone-4-phosphate synthase (EC 4.1.99.12); GTP cyclohydrolase II (EC 3.5.4.25). Genes: ribBA (F1721_19075, A0A5M7BRZ0)
  D-ribulose 5-phosphate = (2S)-2-hydroxy-3-oxobutyl phosphate + formate + H(+) [RHEA:18457]
  GTP + 4 H2O = 2,5-diamino-6-hydroxy-4-(5-phosphoribosylamino)-pyrimidine + formate + 2 phosphate + 3 H(+) [RHEA:23704]

Sub-pathway: 5-amino-6-(D-ribitylamino)uracil from GTP
Step 2 of 4: diaminohydroxyphosphoribosylaminopyrimidine deaminase (EC 3.5.4.26); 5-amino-6-(5-phosphoribosylamino)uracil reductase (EC 1.1.1.193). Genes: ribD (F1721_19065, A0A5M7BQ29)
  2,5-diamino-6-hydroxy-4-(5-phosphoribosylamino)-pyrimidine + H2O + H(+) = 5-amino-6-(5-phospho-D-ribosylamino)uracil + NH4(+) [RHEA:21868]
  5-amino-6-(5-phospho-D-ribitylamino)uracil + NADP(+) = 5-amino-6-(5-phospho-D-ribosylamino)uracil + NADPH + H(+) [RHEA:17845]

Sub-pathway: riboflavin from 2-hydroxy-3-oxobutyl phosphate and 5-amino-6-(D-ribitylamino)uracil
Step 1 of 2: 6,7-dimethyl-8-ribityllumazine synthase (EC 2.5.1.78). Genes: ribH (F1721_19080, A0A5M7BXH4)
  (2S)-2-hydroxy-3-oxobutyl phosphate + 5-amino-6-(D-ribitylamino)uracil = 6,7-dimethyl-8-(1-D-ribityl)lumazine + phosphate + 2 H2O + H(+) [RHEA:26152]

Not placed at a step:
Other members. Genes: F1721_12155 (A0A5M7C271)
